Alginate biosynthesis in Wohlfahrtiimonas chitiniclastica SH04

Class: Glycan biosynthesis. Proteins placed by automatic annotation (unreviewed entries).

Other members. Genes: F387_01130 (L8XXB2)
